MapMan bin: RNA biosynthesis > RNA polymerase II-dependent transcription > transcription co-activation > TAF module shared with SAGA/TFIId complexes
Species: Cucumis sativus
Database: MapMan bin assignment (MapMan store resource 536)
Identifier: 15.3.4.1
Parent bin: RNA biosynthesis > RNA polymerase II-dependent transcription > transcription co-activation
Child terms with annotated genes: RNA biosynthesis > RNA polymerase II-dependent transcription > transcription co-activation > TAF module shared with SAGA/TFIId complexes > component TAF5 (1); RNA biosynthesis > RNA polymerase II-dependent transcription > transcription co-activation > TAF module shared with SAGA/TFIId complexes > component TAF6 (3); RNA biosynthesis > RNA polymerase II-dependent transcription > transcription co-activation > TAF module shared with SAGA/TFIId complexes > component TAF9 (1); RNA biosynthesis > RNA polymerase II-dependent transcription > transcription co-activation > TAF module shared with SAGA/TFIId complexes > component TAF12 (2)

RNA biosynthesis > RNA polymerase II-dependent transcription > transcription co-activation > TAF module shared with SAGA/TFIId complexes > component TAF5 (1):
- csav3_4g036640

RNA biosynthesis > RNA polymerase II-dependent transcription > transcription co-activation > TAF module shared with SAGA/TFIId complexes > component TAF6 (3):
- csav3_3g004570
- csav3_6g037540
- csav3_7g003000

RNA biosynthesis > RNA polymerase II-dependent transcription > transcription co-activation > TAF module shared with SAGA/TFIId complexes > component TAF9 (1):
- csav3_7g034430

RNA biosynthesis > RNA polymerase II-dependent transcription > transcription co-activation > TAF module shared with SAGA/TFIId complexes > component TAF12 (2):
- csav3_6g040610
- csav3_7g034500
